CRISPR-Cas system in Neptunomonas concharum JCM17730

Genome GCF_008630635.1 (Gammaproteobacteria); 6 of 46 orthologous groups present.

- Cas1, CRISPR-Cas system-associated integrase Cas1 (COG1518): F0U83_RS02010 (WP_138986278.1, 325 aa)
- Cas3f, CRISPR-Cas type I-F system-associated endonuclease/helicase Cas3f, fused to Cas2 domain (COG5932): F0U83_RS02015 (WP_138986279.1, 1129 aa)
- Cas5f, CRISPR-Cas system type I-F effector complex subunit Cas5f/Csy2,  RAMP superfamily (COG5933): F0U83_RS02025 (WP_138986281.1, 294 aa)
- Cas6f, CRISPR-Cas system endoribonuclease Cas6f/Csy4, RAMP superfamily (COG5935): F0U83_RS02035 (WP_138986283.1, 212 aa)
- Cas7f, CRISPR-Cas system type I-F effector complex subunit Cas7f/Csy3,  RAMP superfamily (COG5936): F0U83_RS02030 (WP_138986282.1, 342 aa)
- Cas8f, CRISPR-Cas system type I-F effector complex large subunit Cas8f (COG5943): F0U83_RS02020 (WP_138986280.1, 426 aa)
Not found in this genome: Cas3 (COG1203), Csm5 (COG1332), Cmr4 (COG1336), Csm3 (COG1337), Cas2 (COG1343), Cas10 (COG1353), Cmr1 (COG1367), Csm2 (COG1421), Cas4 (COG1468), Csx1 (COG1517), Csm4 (COG1567), Cas6 (COG1583), Cmr6 (COG1604), Cas5 (COG1688), Cmr3 (COG1769), Cas7 (COG1857), Cas3 (COG2254), Cmr5 (COG3337), Csa3 (COG3415), Cas9 (COG3513), Cas7 (COG3649), Csm6 (COG4006), Cas4 (COG4343), Cas6a (COG5551), Cas10d (COG5930), Cas12a (COG5931), Cas6e (COG5934), Cas8a4 (COG5937), Cas8b1 (COG5938), Cas8b2 (COG5939), Cas8b3 (COG5940), Cas8c (COG5941), Cas8e (COG5942), Cas8g1 (COG5944), Csb1gr7 (COG5945), Csb5gr5 (COG5946), Csc1gr5 (COG5947), Csc2gr7 (COG5948), Cse2gr11 (COG5949), Csx10gr5 (COG5950)
